Organism: Solanum lycopersicum
Source: MapMan bin assignment (MapMan store resource 539)

Genes assigned to this bin (3):
- LOC101256109 (putative clathrin assembly protein At2g25430)
- Solyc06g011450
- Solyc07g008060

MapMan bin: Vesicle trafficking > multi-pathway trafficking regulation > clathrin coated vesicle (CCV) machinery > TPLATE cargo co-adaptor complex > component CAP1/ECA4
Identifier: 22.5.1.7.6
Parent bin: Vesicle trafficking > multi-pathway trafficking regulation > clathrin coated vesicle (CCV) machinery > TPLATE cargo co-adaptor complex
